heme b biosynthesis V (aerobic) in Corynebacterium pseudopelargi
Subsystem of Corynebacterium-Pseudopelargi (paromita98/RECONSTRUCTION-OF-GENOME-SCALE-METABOLIC-MODEL), a genome-scale metabolic model of Corynebacterium pseudopelargi. It holds 4 reactions and 1 gene.

reaction | equation | compartment | EC | gene rule | PMID
rxn02288_c0: Uroporphyrinogen-III carboxy-lyase | 4 H+ + UroporphyrinogenIII => 4 CO2 + CoproporphyrinogenIII | cytosol | 4.1.1.37 | NZ_CP033898_1_2106924_2105902 | -
rxn02303_c0: Coproporphyrinogen:oxygen oxidoreductase(decarboxylating) | 2 H+ + O2 + CoproporphyrinogenIII => 2 H2O + 2 CO2 + ProtoporphyrinogenIX | cytosol | 1.3.3.3 | - | -
rxn12220_c0: coproporphyrinogen oxidase | 2 H+ + 2 O2 + CoproporphyrinogenIII => 2 CO2 + 2 H2O2 + ProtoporphyrinogenIX | cytosol | 1.3.3.3 | - | -
rxn03384_c0: Uroporphyrinogen I carboxy-lyase | 4 H+ + UroporphyrinogenI => 4 CO2 + CoproporphyrinogenI | cytosol | 4.1.1.37 | NZ_CP033898_1_2106924_2105902 | -